One subsystem of EMBL GEMs Halodesulfovibrio aestuarii DSM 10141, a genome-scale metabolic model of Halodesulfovibrio aestuarii DSM 10141: 9 reactions and 8 genes.
The model file names no subsystems; reactions are grouped by the subsystem or pathway that their identifiers have in BiGG, VMH, KEGG or MetaCyc, so a group may be only a fragment of its pathway.

1. Dihydroxy acid dehydratase  2 3 dihydroxy 3 methylpentanoate
   (R)-2,3-Dihydroxy-3-methylpentanoate → H2O + R 2 Oxo 3 methylpentanoate  (cytosol)
   Genes: WP_020000887.1

2. Isoleucine dehydrogenase, EC 1.4.1.20, 1.4.1.9
   H2O + L-Isoleucine + NAD+ ⇌ H+ + NADH + Ammonium + R 2 Oxo 3 methylpentanoate  (cytosol)

3. Imidazole glycerol 3 phosphate synthase, EC 2.4.2.-, 4.1.3.-, 4.3.2.
   L-Glutamine + 5-[(5-phospho-1-deoxyribulos-1-ylamino)methylideneamino]-1-(5-phosphoribosyl)imidazole-4-carboxamide → 5-Amino-1-(5-Phospho-D-ribosyl)imidazole-4-carboxamide + D-erythro-1-(Imidazol-4-yl)glycerol 3-phosphate + L-Glutamate + 2 H+  (cytosol)
   Genes: WP_020000960.1

4. Imidazoleglycerol phosphate dehydratase, EC 4.2.1.19
   D-erythro-1-(Imidazol-4-yl)glycerol 3-phosphate + H+ → H2O + 3-(Imidazol-4-yl)-2-oxopropyl phosphate  (cytosol)
   Genes: WP_019999442.1

5. Histidinol phosphate transaminase, EC 2.6.1.9
   L-Glutamate + 3-(Imidazol-4-yl)-2-oxopropyl phosphate → 2-Oxoglutarate + H+ + L-Histidinol phosphate  (cytosol)
   Genes: WP_019999454.1 or WP_020000961.1

6. Ornithine transacetylase, EC 2.3.1.35
   N2-Acetyl-L-ornithine + L-Glutamate ⇌ N-Acetyl-L-glutamate + L Ornithine  (cytosol)
   Genes: WP_020000364.1

7. Phosphoribosyl AMP cyclohydrolase, EC 3.5.4.19
   H+ + H2O + 1-(5-Phosphoribosyl)-AMP → 1-(5-Phosphoribosyl)-5-[(5-phosphoribosylamino)methylideneamino]imidazole-4-carboxamide  (cytosol)
   Genes: WP_019999551.1

8. L methionine S oxide reductase  trdrd, EC 1.8.4.13, 1.8.4.14
   Reduced thioredoxin + L Methionine S oxide → H2O + L-Methionine + Oxidized thioredoxin  (cytosol)
   Genes: WP_027362094.1

9. L methionine S oxide reductase  H2O2
   Hydrogen peroxide + L-Methionine → H2O + L Methionine S oxide  (cytosol)
   Genes: WP_027362094.1

Subsystem: Amino acids and related molecules